Pathway: Lysine biosynthesis - Shewanella yunxiaonensis
KEGG pathway syk00300
Organism: Shewanella yunxiaonensis (Prokaryotes > Bacteria > other Gammaproteobacteria > Shewanella)
Genes are placed on KEGG's reference pathway by orthology. The organism may not use every step.
Class: Metabolism > Amino acid metabolism

[Lysine biosynthesis, succinyl-DAP pathway, aspartate => lysine (module M00016, complete in this genome)]
Step 1: L-Aspartate => 4-Phospho-L-aspartate. ATP + L-Aspartate <=> ADP + 4-Phospho-L-aspartate (R00480, EC 2.7.2.4). Catalysed by aspartate kinase: lysC (KDN34_13835); bifunctional aspartokinase / homoserine dehydrogenase 1: thrA (KDN34_11805); bifunctional aspartokinase / homoserine dehydrogenase 2: KDN34_15135.
Step 2: 4-Phospho-L-aspartate => L-Aspartate 4-semialdehyde. L-Aspartate 4-semialdehyde + Orthophosphate + NADP+ <=> 4-Phospho-L-aspartate + NADPH + H+ (R02291, EC 1.2.1.11). Catalysed by aspartate-semialdehyde dehydrogenase: KDN34_07175.
Step 3: L-Aspartate 4-semialdehyde => (2S,4S)-4-Hydroxy-2,3,4,5-tetrahydrodipicolinate. L-Aspartate 4-semialdehyde + Pyruvate <=> (2S,4S)-4-Hydroxy-2,3,4,5-tetrahydrodipicolinate + H2O (R10147, EC 4.3.3.7). Catalysed by 4-hydroxy-tetrahydrodipicolinate synthase: KDN34_09130.
Step 4: (2S,4S)-4-Hydroxy-2,3,4,5-tetrahydrodipicolinate => 2,3,4,5-Tetrahydrodipicolinate. 2,3,4,5-Tetrahydrodipicolinate + NAD+ + H2O <=> (2S,4S)-4-Hydroxy-2,3,4,5-tetrahydrodipicolinate + NADH + H+ (R04198, EC 1.17.1.8). Catalysed by 4-hydroxy-tetrahydrodipicolinate reductase: dapB (KDN34_03935). Alternatively: 2,3,4,5-Tetrahydrodipicolinate + NADP+ + H2O <=> (2S,4S)-4-Hydroxy-2,3,4,5-tetrahydrodipicolinate + NADPH + H+ (R04199, EC 1.17.1.8). Catalysed by 4-hydroxy-tetrahydrodipicolinate reductase: dapB.
Step 5: 2,3,4,5-Tetrahydrodipicolinate => N-Succinyl-2-L-amino-6-oxoheptanedioate. Succinyl-CoA + 2,3,4,5-Tetrahydrodipicolinate + H2O <=> CoA + N-Succinyl-2-L-amino-6-oxoheptanedioate (R04365, EC 2.3.1.117). Catalysed by 2,3,4,5-tetrahydropyridine-2,6-dicarboxylate N-succinyltransferase: dapD (KDN34_11640).
Step 6: N-Succinyl-2-L-amino-6-oxoheptanedioate <=> N-Succinyl-LL-2,6-diaminoheptanedioate. N-Succinyl-LL-2,6-diaminoheptanedioate + 2-Oxoglutarate <=> N-Succinyl-2-L-amino-6-oxoheptanedioate + L-Glutamate (R04475, EC 2.6.1.17). Catalysed by acetylornithine/N-succinyldiaminopimelate aminotransferase: KDN34_14115.
Step 7: N-Succinyl-LL-2,6-diaminoheptanedioate => LL-2,6-Diaminoheptanedioate. N-Succinyl-LL-2,6-diaminoheptanedioate + H2O <=> Succinate + LL-2,6-Diaminoheptanedioate (R02734, EC 3.5.1.18). Catalysed by succinyl-diaminopimelate desuccinylase: dapE (KDN34_08400).
Step 8: LL-2,6-Diaminoheptanedioate <=> meso-2,6-Diaminoheptanedioate (R02735, EC 5.1.1.7). Catalysed by diaminopimelate epimerase: dapF (KDN34_01665).
Step 9: meso-2,6-Diaminoheptanedioate => L-Lysine. meso-2,6-Diaminoheptanedioate <=> L-Lysine + CO2 (R00451, EC 4.1.1.20). Catalysed by diaminopimelate decarboxylase: lysA (KDN34_01660).

[Further reactions]
  meso-2,6-Diaminoheptanedioate => UDP-N-acetylmuramoyl-L-alanyl-gamma-D-glutamyl-meso-2,6-diaminopimelate. ATP + UDP-N-acetylmuramoyl-L-alanyl-D-glutamate + meso-2,6-Diaminoheptanedioate <=> ADP + Orthophosphate + UDP-N-acetylmuramoyl-L-alanyl-gamma-D-glutamyl-meso-2,6-diaminopimelate (R02788, EC 6.3.2.13). Catalysed by UDP-N-acetylmuramoyl-L-alanyl-D-glutamate--2,6-diaminopimelate ligase: murE (KDN34_01220).
  UDP-N-acetylmuramoyl-L-alanyl-gamma-D-glutamyl-meso-2,6-diaminopimelate => UDP-N-acetylmuramoyl-L-alanyl-D-glutamyl-6-carboxy-L-lysyl-D-alanyl-D-alanine. ATP + UDP-N-acetylmuramoyl-L-alanyl-gamma-D-glutamyl-meso-2,6-diaminopimelate + D-Alanyl-D-alanine <=> ADP + Orthophosphate + UDP-N-acetylmuramoyl-L-alanyl-D-glutamyl-6-carboxy-L-lysyl-D-alanyl-D-alanine (R04617, EC 6.3.2.10). Catalysed by UDP-N-acetylmuramoyl-tripeptide--D-alanyl-D-alanine ligase: murF (KDN34_01225).
  L-Homoserine <=> L-Aspartate 4-semialdehyde. L-Homoserine + NAD+ <=> L-Aspartate 4-semialdehyde + NADH + H+ (R01773, EC 1.1.1.3). Catalysed by bifunctional aspartokinase / homoserine dehydrogenase 1: thrA; bifunctional aspartokinase / homoserine dehydrogenase 2: KDN34_15135.
  L-Homoserine <=> L-Aspartate 4-semialdehyde. L-Homoserine + NADP+ <=> L-Aspartate 4-semialdehyde + NADPH + H+ (R01775, EC 1.1.1.3). Catalysed by bifunctional aspartokinase / homoserine dehydrogenase 1: thrA; bifunctional aspartokinase / homoserine dehydrogenase 2: KDN34_15135.

[Modules complete in this genome]
  Lysine biosynthesis, succinyl-DAP pathway, aspartate => lysine (M00016)
